Metabolic network rhea_BIFLO of Bifidobacterium longum (strain NCC 2705): one group of reactions.

- thiamine phosphate synthase: 4-amino-2-methyl-5-(diphosphooxymethyl)pyrimidine + 2 H(+) + 2-(2-carboxy-4-methylthiazol-5-yl)ethyl phosphate <=> diphosphate + CO2 + thiamine phosphate [generic compartment 1]. Genes: BL0114
- tRNA dimethylallyltransferase: adenosine(37) in tRNA + dimethylallyl diphosphate <=> N(6)-dimethylallyladenosine(37) in tRNA + diphosphate [generic compartment 1]. Genes: BL1409
- phosphatidylglycerol--prolipoprotein diacylglyceryl transferase: L-cysteinyl-[prolipoprotein] + a 1,2-diacyl-sn-glycero-3-phospho-(1'-sn-glycerol) <=> an S-1,2-diacyl-sn-glyceryl-L-cysteinyl-[prolipoprotein] + sn-glycerol 1-phosphate [generic compartment 1]. Genes: BL0754
- thiamine phosphate synthase: 4-amino-2-methyl-5-(diphosphooxymethyl)pyrimidine + H(+) + 4-methyl-5-(2-phosphooxyethyl)-thiazole <=> diphosphate + thiamine phosphate [generic compartment 1]. Genes: BL0114
- spermidine synthase: S-methyl-5'-thioadenosine + spermidine + H(+) <=> S-adenosyl 3-(methylsulfanyl)propylamine + putrescine [generic compartment 1]. Genes: BL1365
- thiamine phosphate synthase: 4-amino-2-methyl-5-(diphosphooxymethyl)pyrimidine + 2-[(2R,5Z)-2-carboxy-4-methylthiazol-5(2H)-ylidene]ethyl phosphate + 2 H(+) <=> diphosphate + CO2 + thiamine phosphate [generic compartment 1]. Genes: BL0114
- methionine adenosyltransferase: diphosphate + S-adenosyl-L-methionine + phosphate <=> ATP + L-methionine + H2O [generic compartment 1]. Genes: BL1786

Group: Transferases: transferring alkyl or aryl groups, other than methyl groups (EC 2.5)
